L-proline biosynthesis in Ramlibacter humi

Class: Amino-acid biosynthesis. Proteins placed by automatic annotation (unreviewed entries).

Sub-pathway: L-glutamate 5-semialdehyde from L-glutamate
Step 1 of 2: glutamate 5-kinase (EC 2.7.2.11). Genes: proB (EZ216_10230, A0A4Z0BY51)
  L-glutamate + ATP = L-glutamyl 5-phosphate + ADP [RHEA:14877]
Step 2 of 2: glutamate-5-semialdehyde dehydrogenase (EC 1.2.1.41). Genes: proA (EZ216_11260, A0A4Z0BUS0)
  L-glutamate 5-semialdehyde + phosphate + NADP(+) = L-glutamyl 5-phosphate + NADPH + H(+) [RHEA:19541]

Sub-pathway: L-proline from L-glutamate 5-semialdehyde
Step 1 of 1: pyrroline-5-carboxylate reductase (EC 1.5.1.2). Genes: proC (EZ216_12930, A0A4Z0BUC3)
  L-proline + NADP(+) = (S)-1-pyrroline-5-carboxylate + NADPH + 2 H(+) [RHEA:14109]
  L-proline + NAD(+) = (S)-1-pyrroline-5-carboxylate + NADH + 2 H(+) [RHEA:14105]

Not placed at a step:
Other members. Genes: rocD (EZ216_11270, A0A4Z0BR33)
